Menaquinone biosynthesis in Velazquezella soli

Class: Quinol/quinone metabolism. Proteins placed by automatic annotation (unreviewed entries).

Sub-pathway: menaquinol from 1,4-dihydroxy-2-naphthoate
Step 2 of 2: demethylmenaquinone methyltransferase (EC 2.1.1.163); 2-methoxy-6-polyprenyl-1,4-benzoquinol methylase (EC 2.1.1.201). Genes: ubiE (F4695_001293, A0A7X0MR50)
  a 2-demethylmenaquinol + S-adenosyl-L-methionine = a menaquinol + S-adenosyl-L-homocysteine + H(+) [RHEA:42640]
  a 2-methoxy-6-(all-trans-polyprenyl)benzene-1,4-diol + S-adenosyl-L-methionine = a 5-methoxy-2-methyl-3-(all-trans-polyprenyl)benzene-1,4-diol + S-adenosyl-L-homocysteine + H(+) [RHEA:28286]
